Organism: Streptococcus pneumoniae D39. Proteins placed by automatic annotation (unreviewed entries).

Member: purine-nucleoside phosphorylase (EC 2.4.2.1). Genes: SPD_0726 (A0A0H2ZMH6)
  a purine 2'-deoxy-D-ribonucleoside + phosphate = a purine nucleobase + 2-deoxy-alpha-D-ribose 1-phosphate [RHEA:36431]

Pathway: purine nucleoside salvage (purine metabolism) in Streptococcus pneumoniae D39.
